L-methionine degradation III in Corynebacterium pseudopelargi
Subsystem of Corynebacterium-Pseudopelargi (paromita98/RECONSTRUCTION-OF-GENOME-SCALE-METABOLIC-MODEL), a genome-scale metabolic model of Corynebacterium pseudopelargi. It holds 20 reactions and 3 genes.

- H+ + Pyruvate + TPP => CO2 + 2-Hydroxyethyl-ThPP in the cytosol. pyruvate:thiamin diphosphate acetaldehydetransferase (decarboxylating) (EC 1.2.4.1), encoded by NZ_CP033898_1_1387383_1385671.
- NAD + Ethanol <=> H+ + NADH + Acetaldehyde in the cytosol. Ethanol:NAD+ oxidoreductase (EC 1.1.1.1), no gene assigned.
- NAD + Glycerol <=> H+ + NADH + D-Glyceraldehyde in the cytosol. Glycerol:NAD+ oxidoreductase (EC 1.1.1.21, 1.1.1.139), encoded by NZ_CP033898_1_1696358_1695549.
- NAD + Retinol <=> H+ + NADH + Retinal in the cytosol. Retinol:NAD+ oxidoreductase (EC 1.1.1.105), encoded by NZ_CP033898_1_7970_8752.
- H+ + NADH + Propanal <=> NAD + Optal in the cytosol. Propane-1,3-diol:NAD+ 1-oxidoreductase (EC 1.1.1.1), no gene assigned.
- NAD + 2-phenylethanol <=> H+ + NADH + alpha-Tolualdehyde in the cytosol. Phenylethylalcohol:NAD+ oxidoreductase (EC 1.1.1.90), no gene assigned.
- NAD + Tyrosol <=> H+ + NADH + 4-Hydroxyphenylacetaldehyde in the cytosol. 4-Hydroxyphenylethanol:NAD+ oxidoreductase (EC 1.1.1.90), no gene assigned.
- NAD + 5beta-Cholestane-3alpha,7alpha,26-triol <=> H+ + NADH + 3alpha,7alpha-Dihydroxy-5beta-cholestan-26-al in the cytosol. rxn03282 (EC 1.1.1.1), no gene assigned.
- NAD + 3,4-Dihydroxyphenylethyleneglycol <=> H+ + NADH + 3,4-Dihydroxymandelaldehyde in the cytosol. 3,4-Dihydroxyphenylethyleneglycol:NAD+ oxidoreductase (EC 1.1.1.1), no gene assigned.
- NAD + Isoamyl alcohol <=> H+ + NADH + 3-Methylbutanal in the cytosol. 3-Methylbutanol:NAD(P) oxidoreductase (EC 1.1.1.1), no gene assigned.
- NAD + 1-Naphthalenemethanol <=> H+ + NADH + 1-Naphthaldehyde in the cytosol. 1-hydroxymethylnaphthalene:NAD+ oxidoreductase (EC 1.1.1.1), no gene assigned.
- NAD + (2-Naphthyl)methanol <=> H+ + NADH + 2-Naphthaldehyde in the cytosol. (2-naphthyl)methanol:NAD+ oxidoreductase (EC 1.1.1.1), no gene assigned.
- H+ + NADH + Chloral hydrate => H2O + NAD + Trichloroethanol in the cytosol. Trichloroethanol:NAD+ oxidoreductase (EC 1.1.1.1), no gene assigned.
- H+ + NADH + Aldophosphamide <=> NAD + Alcophosphamide in the cytosol. alcophosphamide:NAD+ oxidoreductase (EC 1.1.1.1), no gene assigned.
- NAD + 2-Phenyl-1,3-propanediol monocarbamate <=> H+ + NADH + 3-Carbamoyl-2-phenylpropionaldehyde in the cytosol. 2-phenyl-1,3-propanediol monocarbamate:NAD+ oxidoreductase (EC 1.1.1.1), no gene assigned.
- NAD + 4-Hydroxy-5-phenyltetrahydro-1,3-oxazin-2-one <=> H+ + NADH + 5-Phenyl-1,3-oxazinane-2,4-dione in the cytosol. 4-hydroxy-5-phenyltetrahydro-1,3-oxazin-2-one:NAD+ oxidoreductase (EC 1.1.1.1), no gene assigned.
- NAD + trans-3-Chloro-2-propene-1-ol <=> H+ + NADH + 3-Chloroallyl aldehyde in the cytosol. trans-3-Chloro-2-propene-1-ol:NAD+ oxidoreductase (EC 1.1.1.1), no gene assigned.
- NAD + cis-3-Chloro-2-propene-1-ol <=> H+ + NADH + cis-3-Chloroallyl aldehyde in the cytosol. cis-3-Chloro-2-propene-1-ol:NAD+ oxidoreductase (EC 1.1.1.1), no gene assigned.
- L-Tryptophan + Phenylpyruvate <=> Indolepyruvate + L-Phenylalanine in the cytosol. L-Tryptophan:phenylpyruvate aminotransferase (EC 2.6.1.28), no gene assigned.
- L-Phenylalanine + 4-methylthio 2-oxobutyrate <=> L-Methionine + Phenylpyruvate in the cytosol. methionine--phenylpyruvate transaminase (EC 2.6.1.28), no gene assigned.